Clusters of the STRING functional association network
Organism: Laodelphax striatellus

Gamma interferon inducible lysosomal thiol reductase GILT, and Mab-21-like, nucleotidyltransferase domain: A0A482X6Y4 (Uncharacterized protein); A0A482X7D2 (Uncharacterized protein); A0A482XB46 (Uncharacterized protein); A0A482XEG9 (Mab-21 domain-containing protein); A0A482XU76 (Uncharacterized protein)
Mixed, incl. MHC class II antigen presentation, and Activation of Matrix Metalloproteinases: A0A482WEL6 (Uncharacterized protein); A0A482WEV6 (SERPIN domain-containing protein); A0A482WFI6 (ZnMc domain-containing protein); A0A482WG37 (ZnMc domain-containing protein); A0A482WH88 (SERPIN domain-containing protein); A0A482WHC8 (Uncharacterized protein); A0A482WJ50 (Uncharacterized protein); A0A482WJX8 (Angiotensin-converting enzyme); A0A482WN37 (SERPIN domain-containing protein); A0A482WNA7 (Pept_C1 domain-containing protein); A0A482WNT1 (SERPIN domain-containing protein); A0A482WNT7 (SERPIN domain-containing protein); A0A482WNU2 (Peptidase A1 domain-containing protein); A0A482WP14 (Pept_C1 domain-containing protein); A0A482WPV6 (ZnMc domain-containing protein); A0A482WQ34 (PG_binding_1 domain-containing protein); A0A482WVL7 (Peptidase_S8 domain-containing protein); A0A482WVY8 (Pept_C1 domain-containing protein); A0A482WX72 (Peptidase S1 domain-containing protein); A0A482WX86 (SERPIN domain-containing protein); A0A482WY02 (Uncharacterized protein); A0A482WYZ4 (Uncharacterized protein); A0A482WZL1 (Uncharacterized protein); A0A482X197 (Inhibitor_I29 domain-containing protein); A0A482X2P5 (LAM_G_DOMAIN domain-containing protein); A0A482X3K0 (ZnMc domain-containing protein); A0A482X3K2 (Uncharacterized protein); A0A482X3M2 (KH_dom_type_1 domain-containing protein); A0A482X3U9 (Peptidase A1 domain-containing protein); A0A482X439 (ZnMc domain-containing protein); A0A482X637 (SERPIN domain-containing protein); A0A482X8Y6 (Uncharacterized protein); A0A482X9J4 (Uncharacterized protein); A0A482X9U1 (Uncharacterized protein); A0A482XBE0 (PG_binding_1 domain-containing protein); A0A482XD10 (Carboxypeptidase); A0A482XFH7 (Pept_C1 domain-containing protein); A0A482XFM5 (Uncharacterized protein); A0A482XH72 (Carboxypeptidase); A0A482XI24 (Pept_C1 domain-containing protein); A0A482XI88 (Uncharacterized protein); A0A482XI95 (TGc domain-containing protein); A0A482XIF1 (Pept_C1 domain-containing protein); A0A482XJ48 (Carboxypeptidase); A0A482XJR4 (P/Homo B domain-containing protein); A0A482XKR8 (Inhibitor_I29 domain-containing protein); A0A482XKX5 (Inhibitor_I29 domain-containing protein); A0A482XMF7 (Uncharacterized protein); A0A482XPF0 (ZnMc domain-containing protein); A0A482XR58 (Angiotensin-converting enzyme); A0A482XRI2 (Uncharacterized protein); A0A482XSJ0 (Uncharacterized protein); A0A482XSK4 (Carboxypeptidase); A0A482XSL1 (SERPIN domain-containing protein); A0A482XV85 (Peptidase_S8 domain-containing protein)
Mixed, incl. MHC class II antigen presentation, and Activation of Matrix Metalloproteinases: A0A482WEL6 (Uncharacterized protein); A0A482WEV6 (SERPIN domain-containing protein); A0A482WFI6 (ZnMc domain-containing protein); A0A482WG37 (ZnMc domain-containing protein); A0A482WH88 (SERPIN domain-containing protein); A0A482WHC8 (Uncharacterized protein); A0A482WJ50 (Uncharacterized protein); A0A482WJX8 (Angiotensin-converting enzyme); A0A482WN37 (SERPIN domain-containing protein); A0A482WNA7 (Pept_C1 domain-containing protein); A0A482WNT1 (SERPIN domain-containing protein); A0A482WNT7 (SERPIN domain-containing protein); A0A482WNU2 (Peptidase A1 domain-containing protein); A0A482WP14 (Pept_C1 domain-containing protein); A0A482WPV6 (ZnMc domain-containing protein); A0A482WQ34 (PG_binding_1 domain-containing protein); A0A482WVL7 (Peptidase_S8 domain-containing protein); A0A482WVY8 (Pept_C1 domain-containing protein); A0A482WX72 (Peptidase S1 domain-containing protein); A0A482WX86 (SERPIN domain-containing protein); A0A482WY02 (Uncharacterized protein); A0A482WYZ4 (Uncharacterized protein); A0A482WZL1 (Uncharacterized protein); A0A482X197 (Inhibitor_I29 domain-containing protein); A0A482X2P5 (LAM_G_DOMAIN domain-containing protein); A0A482X3K0 (ZnMc domain-containing protein); A0A482X3K2 (Uncharacterized protein); A0A482X3M2 (KH_dom_type_1 domain-containing protein); A0A482X3U9 (Peptidase A1 domain-containing protein); A0A482X439 (ZnMc domain-containing protein); A0A482X637 (SERPIN domain-containing protein); A0A482X8Y6 (Uncharacterized protein); A0A482X9J4 (Uncharacterized protein); A0A482X9U1 (Uncharacterized protein); A0A482XBE0 (PG_binding_1 domain-containing protein); A0A482XFH7 (Pept_C1 domain-containing protein); A0A482XFM5 (Uncharacterized protein); A0A482XI24 (Pept_C1 domain-containing protein); A0A482XI95 (TGc domain-containing protein); A0A482XIF1 (Pept_C1 domain-containing protein); A0A482XJR4 (P/Homo B domain-containing protein); A0A482XKR8 (Inhibitor_I29 domain-containing protein); A0A482XKX5 (Inhibitor_I29 domain-containing protein); A0A482XMF7 (Uncharacterized protein); A0A482XPF0 (ZnMc domain-containing protein); A0A482XR58 (Angiotensin-converting enzyme); A0A482XRI2 (Uncharacterized protein); A0A482XSJ0 (Uncharacterized protein); A0A482XSL1 (SERPIN domain-containing protein); A0A482XV85 (Peptidase_S8 domain-containing protein)
Light adaption, and Phototransduction - fly: A0A482WGG5 (Arrestin_C domain-containing protein); A0A482WTT3 (Uncharacterized protein); A0A482X631 (Uncharacterized protein); A0A482X7F1 (Uncharacterized protein); A0A482XI09 (Uncharacterized protein)
Mixed, incl. Serpin superfamily, and Peptidase C1A, papain C-terminal: A0A482WEL6 (Uncharacterized protein); A0A482WEV6 (SERPIN domain-containing protein); A0A482WH88 (SERPIN domain-containing protein); A0A482WHC8 (Uncharacterized protein); A0A482WJ50 (Uncharacterized protein); A0A482WJX8 (Angiotensin-converting enzyme); A0A482WN37 (SERPIN domain-containing protein); A0A482WNA7 (Pept_C1 domain-containing protein); A0A482WNT1 (SERPIN domain-containing protein); A0A482WNT7 (SERPIN domain-containing protein); A0A482WNU2 (Peptidase A1 domain-containing protein); A0A482WP14 (Pept_C1 domain-containing protein); A0A482WVY8 (Pept_C1 domain-containing protein); A0A482WX72 (Peptidase S1 domain-containing protein); A0A482WX86 (SERPIN domain-containing protein); A0A482WY02 (Uncharacterized protein); A0A482WZL1 (Uncharacterized protein); A0A482X197 (Inhibitor_I29 domain-containing protein); A0A482X3K2 (Uncharacterized protein); A0A482X3M2 (KH_dom_type_1 domain-containing protein); A0A482X3U9 (Peptidase A1 domain-containing protein); A0A482X637 (SERPIN domain-containing protein); A0A482X8Y6 (Uncharacterized protein); A0A482X9J4 (Uncharacterized protein); A0A482X9U1 (Uncharacterized protein); A0A482XBE0 (PG_binding_1 domain-containing protein); A0A482XFH7 (Pept_C1 domain-containing protein); A0A482XFM5 (Uncharacterized protein); A0A482XI24 (Pept_C1 domain-containing protein); A0A482XI95 (TGc domain-containing protein); A0A482XIF1 (Pept_C1 domain-containing protein); A0A482XKR8 (Inhibitor_I29 domain-containing protein); A0A482XKX5 (Inhibitor_I29 domain-containing protein); A0A482XMF7 (Uncharacterized protein); A0A482XR58 (Angiotensin-converting enzyme); A0A482XRI2 (Uncharacterized protein); A0A482XSJ0 (Uncharacterized protein); A0A482XSL1 (SERPIN domain-containing protein)
Mixed, incl. Peptidase C1A, papain C-terminal, and Serpin superfamily: A0A482WEL6 (Uncharacterized protein); A0A482WEV6 (SERPIN domain-containing protein); A0A482WHC8 (Uncharacterized protein); A0A482WJ50 (Uncharacterized protein); A0A482WNA7 (Pept_C1 domain-containing protein); A0A482WNU2 (Peptidase A1 domain-containing protein); A0A482WP14 (Pept_C1 domain-containing protein); A0A482WVY8 (Pept_C1 domain-containing protein); A0A482WY02 (Uncharacterized protein); A0A482WZL1 (Uncharacterized protein); A0A482X197 (Inhibitor_I29 domain-containing protein); A0A482X3K2 (Uncharacterized protein); A0A482X3M2 (KH_dom_type_1 domain-containing protein); A0A482X3U9 (Peptidase A1 domain-containing protein); A0A482X9J4 (Uncharacterized protein); A0A482X9U1 (Uncharacterized protein); A0A482XBE0 (PG_binding_1 domain-containing protein); A0A482XFH7 (Pept_C1 domain-containing protein); A0A482XFM5 (Uncharacterized protein); A0A482XI24 (Pept_C1 domain-containing protein); A0A482XIF1 (Pept_C1 domain-containing protein); A0A482XKR8 (Inhibitor_I29 domain-containing protein); A0A482XKX5 (Inhibitor_I29 domain-containing protein); A0A482XMF7 (Uncharacterized protein); A0A482XRI2 (Uncharacterized protein); A0A482XSJ0 (Uncharacterized protein); A0A482XSL1 (SERPIN domain-containing protein)
Mixed, incl. Peptidase C1A, papain C-terminal, and Cathepsin propeptide inhibitor domain (I29): A0A482WEV6 (SERPIN domain-containing protein); A0A482WHC8 (Uncharacterized protein); A0A482WJ50 (Uncharacterized protein); A0A482WNA7 (Pept_C1 domain-containing protein); A0A482WNU2 (Peptidase A1 domain-containing protein); A0A482WP14 (Pept_C1 domain-containing protein); A0A482WVY8 (Pept_C1 domain-containing protein); A0A482WZL1 (Uncharacterized protein); A0A482X197 (Inhibitor_I29 domain-containing protein); A0A482X3K2 (Uncharacterized protein); A0A482X3M2 (KH_dom_type_1 domain-containing protein); A0A482X3U9 (Peptidase A1 domain-containing protein); A0A482X9J4 (Uncharacterized protein); A0A482X9U1 (Uncharacterized protein); A0A482XFH7 (Pept_C1 domain-containing protein); A0A482XFM5 (Uncharacterized protein); A0A482XI24 (Pept_C1 domain-containing protein); A0A482XIF1 (Pept_C1 domain-containing protein); A0A482XKR8 (Inhibitor_I29 domain-containing protein); A0A482XKX5 (Inhibitor_I29 domain-containing protein); A0A482XMF7 (Uncharacterized protein); A0A482XSL1 (SERPIN domain-containing protein)
Peptidase C1A, papain C-terminal, and Peptidase family A1 domain: A0A482WJ50 (Uncharacterized protein); A0A482WNA7 (Pept_C1 domain-containing protein); A0A482WNU2 (Peptidase A1 domain-containing protein); A0A482WP14 (Pept_C1 domain-containing protein); A0A482WVY8 (Pept_C1 domain-containing protein); A0A482WZL1 (Uncharacterized protein); A0A482X197 (Inhibitor_I29 domain-containing protein); A0A482X3U9 (Peptidase A1 domain-containing protein); A0A482X9J4 (Uncharacterized protein); A0A482X9U1 (Uncharacterized protein); A0A482XFM5 (Uncharacterized protein); A0A482XI24 (Pept_C1 domain-containing protein); A0A482XIF1 (Pept_C1 domain-containing protein); A0A482XKR8 (Inhibitor_I29 domain-containing protein); A0A482XKX5 (Inhibitor_I29 domain-containing protein); A0A482XMF7 (Uncharacterized protein)
Peptidase C1A, papain C-terminal, and Peptidase family A1 domain: A0A482WJ50 (Uncharacterized protein); A0A482WNA7 (Pept_C1 domain-containing protein); A0A482WNU2 (Peptidase A1 domain-containing protein); A0A482WVY8 (Pept_C1 domain-containing protein); A0A482WZL1 (Uncharacterized protein); A0A482X3U9 (Peptidase A1 domain-containing protein); A0A482X9J4 (Uncharacterized protein); A0A482XFM5 (Uncharacterized protein); A0A482XI24 (Pept_C1 domain-containing protein); A0A482XKR8 (Inhibitor_I29 domain-containing protein); A0A482XMF7 (Uncharacterized protein)
Papain-like cysteine endopeptidase, and Peptidase family A1 domain: A0A482WJ50 (Uncharacterized protein); A0A482WNU2 (Peptidase A1 domain-containing protein); A0A482X3U9 (Peptidase A1 domain-containing protein); A0A482X9J4 (Uncharacterized protein); A0A482XFM5 (Uncharacterized protein); A0A482XMF7 (Uncharacterized protein)
Serpin domain, and Angiotensin-converting enzyme: A0A482WH88 (SERPIN domain-containing protein); A0A482WJX8 (Angiotensin-converting enzyme); A0A482WN37 (SERPIN domain-containing protein); A0A482WNT1 (SERPIN domain-containing protein); A0A482WNT7 (SERPIN domain-containing protein); A0A482WX72 (Peptidase S1 domain-containing protein); A0A482WX86 (SERPIN domain-containing protein); A0A482X637 (SERPIN domain-containing protein); A0A482X8Y6 (Uncharacterized protein); A0A482XI95 (TGc domain-containing protein); A0A482XR58 (Angiotensin-converting enzyme)
Serpin, conserved site, and Coagulation: A0A482WH88 (SERPIN domain-containing protein); A0A482WX72 (Peptidase S1 domain-containing protein); A0A482WX86 (SERPIN domain-containing protein); A0A482X637 (SERPIN domain-containing protein); A0A482XI95 (TGc domain-containing protein)
Activation of Matrix Metalloproteinases: A0A482WFI6 (ZnMc domain-containing protein); A0A482WG37 (ZnMc domain-containing protein); A0A482WPV6 (ZnMc domain-containing protein); A0A482WQ34 (PG_binding_1 domain-containing protein); A0A482WVL7 (Peptidase_S8 domain-containing protein); A0A482X3K0 (ZnMc domain-containing protein); A0A482X439 (ZnMc domain-containing protein); A0A482XJR4 (P/Homo B domain-containing protein); A0A482XPF0 (ZnMc domain-containing protein); A0A482XV85 (Peptidase_S8 domain-containing protein)
Scavenging of heme from plasma: A0A482WG37 (ZnMc domain-containing protein); A0A482WPV6 (ZnMc domain-containing protein); A0A482WQ34 (PG_binding_1 domain-containing protein); A0A482X439 (ZnMc domain-containing protein); A0A482XV85 (Peptidase_S8 domain-containing protein)
Mixed, incl. Citrate transport, and ATP:ADP antiporter activity: A0A384SKQ7 (Voltage-dependent anion-selective channel); A0A482WFQ0 (Uncharacterized protein); A0A482WGH9 (Uncharacterized protein); A0A482WLW2 (Hist_deacetyl domain-containing protein); A0A482WNG3 (Uncharacterized protein); A0A482WS14 (Uncharacterized protein); A0A482WVB7 (Uncharacterized protein); A0A482WVI4 (Uncharacterized protein); A0A482WVK7 (Uncharacterized protein); A0A482WWN5 (F-box domain-containing protein); A0A482WZ73 (Peptidyl-prolyl cis-trans isomerase); A0A482X179 (Cir_N domain-containing protein); A0A482X278 (Uncharacterized protein); A0A482X2Z0 (Uncharacterized protein); A0A482X469 (Uncharacterized protein); A0A482X871 (Hist_deacetyl domain-containing protein); A0A482X877 (Macro domain-containing protein); A0A482X9H0 (Uncharacterized protein); A0A482XBB3 (ZAD domain-containing protein); A0A482XBV8 (Uncharacterized protein); A0A482XFR9 (Uncharacterized protein); A0A482XG15 (Macro domain-containing protein); A0A482XJN5 (Pept_C1 domain-containing protein); A0A482XMY4 (PPIase cyclophilin-type domain-containing protein); A0A482XNP9 (Uncharacterized protein); A0A482XP61 (Uncharacterized protein); A0A482XQ06 (RAP domain-containing protein); A0A482XQE3 (Uncharacterized protein); A0A482XR76 (Uncharacterized protein); A0A482XRE0 (Uncharacterized protein); A0A482XU90 (Uncharacterized protein)
Mixed, incl. Citrate transport, and ATP:ADP antiporter activity: A0A384SKQ7 (Voltage-dependent anion-selective channel); A0A482WFQ0 (Uncharacterized protein); A0A482WGH9 (Uncharacterized protein); A0A482WNG3 (Uncharacterized protein); A0A482WS14 (Uncharacterized protein); A0A482WVB7 (Uncharacterized protein); A0A482WVI4 (Uncharacterized protein); A0A482WVK7 (Uncharacterized protein); A0A482WWN5 (F-box domain-containing protein); A0A482X179 (Cir_N domain-containing protein); A0A482X278 (Uncharacterized protein); A0A482X2Z0 (Uncharacterized protein); A0A482X469 (Uncharacterized protein); A0A482X9H0 (Uncharacterized protein); A0A482XBB3 (ZAD domain-containing protein); A0A482XFR9 (Uncharacterized protein); A0A482XJN5 (Pept_C1 domain-containing protein); A0A482XMY4 (PPIase cyclophilin-type domain-containing protein); A0A482XNP9 (Uncharacterized protein); A0A482XQ06 (RAP domain-containing protein); A0A482XQE3 (Uncharacterized protein); A0A482XR76 (Uncharacterized protein); A0A482XRE0 (Uncharacterized protein); A0A482XU90 (Uncharacterized protein)
Mixed, incl. Citrate transport, and ATP:ADP antiporter activity: A0A384SKQ7 (Voltage-dependent anion-selective channel); A0A482WFQ0 (Uncharacterized protein); A0A482WGH9 (Uncharacterized protein); A0A482WNG3 (Uncharacterized protein); A0A482WS14 (Uncharacterized protein); A0A482WVB7 (Uncharacterized protein); A0A482WVI4 (Uncharacterized protein); A0A482X179 (Cir_N domain-containing protein); A0A482X278 (Uncharacterized protein); A0A482X2Z0 (Uncharacterized protein); A0A482X9H0 (Uncharacterized protein); A0A482XBB3 (ZAD domain-containing protein); A0A482XMY4 (PPIase cyclophilin-type domain-containing protein); A0A482XNP9 (Uncharacterized protein); A0A482XQ06 (RAP domain-containing protein); A0A482XQE3 (Uncharacterized protein); A0A482XR76 (Uncharacterized protein); A0A482XRE0 (Uncharacterized protein); A0A482XU90 (Uncharacterized protein)
Calcineurin complex, and Regulation of calcineurin-mediated signaling: A0A482WPQ8 (Uncharacterized protein); A0A482X2B8 (Uncharacterized protein); A0A482X9E3 (Peptidylprolyl isomerase); A0A482XFN9 (Uncharacterized protein); A0A482XHY3 (Serine/threonine-protein phosphatase)
Mixed, incl. ATP:ADP antiporter activity, and STEEP-like: A0A384SKQ7 (Voltage-dependent anion-selective channel); A0A482WFQ0 (Uncharacterized protein); A0A482WGH9 (Uncharacterized protein); A0A482WS14 (Uncharacterized protein); A0A482WVB7 (Uncharacterized protein); A0A482X179 (Cir_N domain-containing protein); A0A482X2Z0 (Uncharacterized protein); A0A482X9H0 (Uncharacterized protein); A0A482XBB3 (ZAD domain-containing protein); A0A482XMY4 (PPIase cyclophilin-type domain-containing protein); A0A482XNP9 (Uncharacterized protein); A0A482XQ06 (RAP domain-containing protein); A0A482XR76 (Uncharacterized protein)
ATP:ADP antiporter activity, and Porin, eukaryotic type: A0A384SKQ7 (Voltage-dependent anion-selective channel); A0A482WGH9 (Uncharacterized protein); A0A482WS14 (Uncharacterized protein); A0A482XBB3 (ZAD domain-containing protein); A0A482XMY4 (PPIase cyclophilin-type domain-containing protein); A0A482XNP9 (Uncharacterized protein); A0A482XR76 (Uncharacterized protein)
Mixed, incl. Macro domain, and Histone deacetylase 11: A0A482WLW2 (Hist_deacetyl domain-containing protein); A0A482WZ73 (Peptidyl-prolyl cis-trans isomerase); A0A482X871 (Hist_deacetyl domain-containing protein); A0A482X877 (Macro domain-containing protein); A0A482XBV8 (Uncharacterized protein); A0A482XG15 (Macro domain-containing protein); A0A482XP61 (Uncharacterized protein)
Septin ring, and Ectoderm formation: A0A482WE40 (Septin-type G domain-containing protein); A0A482WHT2 (Septin-type G domain-containing protein); A0A482WLM9 (TM2 domain-containing protein); A0A482X4K3 (Septin-type G domain-containing protein); A0A482X9D8 (Coronin); A0A482X9G0 (Septin-type G domain-containing protein)
Mixed, incl. Rap/Ran-GAP domain, and Nucleolar protein 4 family: A0A482WJ87 (Uncharacterized protein); A0A482WK30 (Rap-GAP domain-containing protein); A0A482WNK5 (Uncharacterized protein); A0A482WNY1 (Rap-GAP domain-containing protein); A0A482WPL9 (Rap-GAP domain-containing protein); A0A482WPQ1 (Uncharacterized protein); A0A482WSH0 (Uncharacterized protein); A0A482X3Y8 (Uncharacterized protein); A0A482XDE4 (N-acetyltransferase domain-containing protein); A0A482XF10 (Uncharacterized protein); A0A482XPP8 (Uncharacterized protein); A0A482XQW9 (Uncharacterized protein)
Mixed, incl. Ral GTPase-activating protein subunit alpha/beta, N-terminal domain, and CNH domain: A0A482WJ87 (Uncharacterized protein); A0A482WK30 (Rap-GAP domain-containing protein); A0A482WNK5 (Uncharacterized protein); A0A482WPL9 (Rap-GAP domain-containing protein); A0A482WPQ1 (Uncharacterized protein); A0A482WSH0 (Uncharacterized protein)
Citrate cycle (TCA cycle), and Aminoacid dehydrogenase-like, N-terminal domain superfamily: A0A482WEV7 (Uncharacterized protein); A0A482WG21 (4Fe-4S ferredoxin-type domain-containing protein); A0A482WIJ5 (10-formyltetrahydrofolate dehydrogenase); A0A482WJ60 (Transket_pyr domain-containing protein); A0A482WKP1 (Uncharacterized protein); A0A482WLH5 (Succinate dehydrogenase [ubiquinone] cytochrome b small subunit); A0A482WMG3 (FAD_binding_2 domain-containing protein); A0A482WNX3 (Aconitase domain-containing protein); A0A482WP30 (Malate dehydrogenase); A0A482WP58 (PYC_OADA domain-containing protein); A0A482WPE8 (Aconitase_C domain-containing protein); A0A482WPZ4 (Isocitrate dehydrogenase [NADP]); A0A482WQZ7 (Aspartate aminotransferase); A0A482WRL9 (Succinate--CoA ligase [ADP-forming] subunit beta, mitochondrial); A0A482WV15 (Succinate dehydrogenase assembly factor 2, mitochondrial); A0A482WWM7 (Aconitate hydratase, mitochondrial); A0A482WX24 (Citrate synthase); A0A482X048 (FumaraseC_C domain-containing protein); A0A482X0M5 (Transket_pyr domain-containing protein); A0A482X0U8 (Lyase_1 domain-containing protein); A0A482X1Y1 (Transket_pyr domain-containing protein); A0A482X2Z3 (Uncharacterized protein); A0A482X3C5 (Aconitase domain-containing protein); A0A482X5V6 (Isocitrate dehydrogenase [NAD] subunit, mitochondrial); A0A482X6W6 (CN hydrolase domain-containing protein); A0A482X6X7 (Succinate--CoA ligase [ADP/GDP-forming] subunit alpha, mitochondrial); A0A482X850 (Succinate--CoA ligase [GDP-forming] subunit beta, mitochondrial); A0A482X887 (Malic enzyme); A0A482X8B1 (Malic enzyme); A0A482X8H1 (Uncharacterized protein); A0A482XA78 (Malate dehydrogenase); A0A482XBA9 (Uncharacterized protein); A0A482XBJ7 (Uncharacterized protein); A0A482XC90 (Uncharacterized protein); A0A482XCB7 (Succinate dehydrogenase [ubiquinone] flavoprotein subunit, mitochondri); A0A482XCP4 (Delta-1-pyrroline-5-carboxylate dehydrogenase); A0A482XCX6 (Aspartate aminotransferase); A0A482XD66 (ATP-citrate synthase); A0A482XDD6 (ELFV_dehydrog domain-containing protein); A0A482XE75 (Isocitrate dehydrogenase [NAD] subunit, mitochondrial); A0A482XFH0 (Aminotran_1_2 domain-containing protein); A0A482XGW8 (Uncharacterized protein); A0A482XHU8 (AcetylCoA_hyd_C domain-containing protein); A0A482XJV9 (Uncharacterized protein); A0A482XK09 (Pyruvate carboxylase); A0A482XKF1 (ELFV_dehydrog_N domain-containing protein); A0A482XKW8 (Glutamate dehydrogenase); A0A482XKX1 (Uncharacterized protein); A0A482XKZ7 (Isocitrate dehydrogenase [NADP]); A0A482XL31 (Citrate synthase); A0A482XPU2 (Lipoyl-binding domain-containing protein); A0A482XRX4 (Uncharacterized protein); A0A482XS69 (Uncharacterized protein)
Citrate cycle (TCA cycle), and Aminoacid dehydrogenase-like, N-terminal domain superfamily: A0A482WEV7 (Uncharacterized protein); A0A482WG21 (4Fe-4S ferredoxin-type domain-containing protein); A0A482WIJ5 (10-formyltetrahydrofolate dehydrogenase); A0A482WJ60 (Transket_pyr domain-containing protein); A0A482WKP1 (Uncharacterized protein); A0A482WLH5 (Succinate dehydrogenase [ubiquinone] cytochrome b small subunit); A0A482WMG3 (FAD_binding_2 domain-containing protein); A0A482WP30 (Malate dehydrogenase); A0A482WP58 (PYC_OADA domain-containing protein); A0A482WQZ7 (Aspartate aminotransferase); A0A482WRL9 (Succinate--CoA ligase [ADP-forming] subunit beta, mitochondrial); A0A482WV15 (Succinate dehydrogenase assembly factor 2, mitochondrial); A0A482WX24 (Citrate synthase); A0A482X048 (FumaraseC_C domain-containing protein); A0A482X0M5 (Transket_pyr domain-containing protein); A0A482X0U8 (Lyase_1 domain-containing protein); A0A482X1Y1 (Transket_pyr domain-containing protein); A0A482X6W6 (CN hydrolase domain-containing protein); A0A482X6X7 (Succinate--CoA ligase [ADP/GDP-forming] subunit alpha, mitochondrial); A0A482X850 (Succinate--CoA ligase [GDP-forming] subunit beta, mitochondrial); A0A482X887 (Malic enzyme); A0A482X8B1 (Malic enzyme); A0A482X8H1 (Uncharacterized protein); A0A482XA78 (Malate dehydrogenase); A0A482XBA9 (Uncharacterized protein); A0A482XBJ7 (Uncharacterized protein); A0A482XC90 (Uncharacterized protein); A0A482XCB7 (Succinate dehydrogenase [ubiquinone] flavoprotein subunit, mitochondri); A0A482XCP4 (Delta-1-pyrroline-5-carboxylate dehydrogenase); A0A482XCX6 (Aspartate aminotransferase); A0A482XD66 (ATP-citrate synthase); A0A482XDD6 (ELFV_dehydrog domain-containing protein); A0A482XFH0 (Aminotran_1_2 domain-containing protein); A0A482XGW8 (Uncharacterized protein); A0A482XHU8 (AcetylCoA_hyd_C domain-containing protein); A0A482XJV9 (Uncharacterized protein); A0A482XK09 (Pyruvate carboxylase); A0A482XKF1 (ELFV_dehydrog_N domain-containing protein); A0A482XKW8 (Glutamate dehydrogenase); A0A482XKX1 (Uncharacterized protein); A0A482XL31 (Citrate synthase); A0A482XPU2 (Lipoyl-binding domain-containing protein); A0A482XRX4 (Uncharacterized protein)
Mixed, incl. Malate dehydrogenase activity, and Citrate synthase: A0A482WEV7 (Uncharacterized protein); A0A482WP30 (Malate dehydrogenase); A0A482WP58 (PYC_OADA domain-containing protein); A0A482WQZ7 (Aspartate aminotransferase); A0A482WX24 (Citrate synthase); A0A482X1Y1 (Transket_pyr domain-containing protein); A0A482X6W6 (CN hydrolase domain-containing protein); A0A482X887 (Malic enzyme); A0A482X8B1 (Malic enzyme); A0A482X8H1 (Uncharacterized protein); A0A482XA78 (Malate dehydrogenase); A0A482XBA9 (Uncharacterized protein); A0A482XBJ7 (Uncharacterized protein); A0A482XC90 (Uncharacterized protein); A0A482XCP4 (Delta-1-pyrroline-5-carboxylate dehydrogenase); A0A482XCX6 (Aspartate aminotransferase); A0A482XD66 (ATP-citrate synthase); A0A482XDD6 (ELFV_dehydrog domain-containing protein); A0A482XFH0 (Aminotran_1_2 domain-containing protein); A0A482XJV9 (Uncharacterized protein); A0A482XK09 (Pyruvate carboxylase); A0A482XKF1 (ELFV_dehydrog_N domain-containing protein); A0A482XKW8 (Glutamate dehydrogenase); A0A482XL31 (Citrate synthase); A0A482XRX4 (Uncharacterized protein)
